One subsystem of Cryptococcus neoformans var. grubii H99 (sysyboom/iCNG99), a genome-scale metabolic model of Cryptococcus neoformans: 16 reactions and 3 genes.

1. L-Leucine:2-oxoglutarate aminotransferase, EC 2.6.1.6, 2.6.1.42, 2.6.1.67
   L-Leucine + 2-Oxoglutarate ⇌ L-Glutamate + 4-Methyl-2-oxopentanoate  (cytoplasm)
   Genes: CNAG_05664 or CNAG_06370
   Note: homology;annotation

2. L-Valine:2-oxoglutarate aminotransferase, EC 2.6.1.6, 2.6.1.42
   L-Valine + 2-Oxoglutarate ⇌ L-Glutamate + 3-Methyl-2-oxobutanoic acid  (cytoplasm)
   Genes: CNAG_05664 or CNAG_06370
   Note: homology;annotation

3. L-Isoleucine:2-oxoglutarate aminotransferase, EC 2.6.1.42
   L-Isoleucine + 2-Oxoglutarate ⇌ L-Glutamate + (S)-3-Methyl-2-oxopentanoic acid  (cytoplasm)
   Genes: CNAG_05664 or CNAG_06370
   Note: homology;annotation

4. L-Leucine:2-oxoglutarate aminotransferase, EC 2.6.1.6, 2.6.1.42, 2.6.1.67
   L-Leucine + 2-Oxoglutarate ⇌ L-Glutamate + 4-Methyl-2-oxopentanoate  (mitochondria)
   Genes: CNAG_05664 or CNAG_06370
   Note: homology;annotation

5. L-Valine:2-oxoglutarate aminotransferase, EC 2.6.1.6, 2.6.1.42
   L-Valine + 2-Oxoglutarate ⇌ L-Glutamate + 3-Methyl-2-oxobutanoic acid  (mitochondria)
   Genes: CNAG_05664 or CNAG_06370
   Note: homology;annotation

6. L-Isoleucine:2-oxoglutarate aminotransferase, EC 2.6.1.42
   L-Isoleucine + 2-Oxoglutarate ⇌ L-Glutamate + (S)-3-Methyl-2-oxopentanoic acid  (mitochondria)
   Genes: CNAG_05664 or CNAG_06370
   Note: homology;annotation

7. homomethionine:2-oxo-acid aminotransferase, EC 2.6.1.-
   L-Amino acid + H+ + 2-Oxo-5-methylthiopentanoic acid ⇌ Homomethionine + 2-Oxo acid  (mitochondria)
   Genes: CNAG_05664 or CNAG_06370
   Note: homology;annotation

8. dihomomethionine:2-oxo-acid aminotransferase, EC 2.6.1.-
   L-Amino acid + H+ + 2-Oxo-6-methylthiohexanoic acid ⇌ Dihomomethionine + 2-Oxo acid  (mitochondria)
   Genes: CNAG_05664 or CNAG_06370
   Note: homology;annotation

9. 3-(2'-methylthio)ethylmalate:NAD+ oxidoreductase (decarboxylating), EC 1.1.1.-
   NAD+ + 3-(2'-Methylthio)ethylmalic acid → NADH + CO2 + 2-Oxo-5-methylthiopentanoic acid  (cytoplasm)
   Genes: CNAG_00450

10. homomethionine:2-oxo-acid aminotransferase, EC 2.6.1.-
   L-Amino acid + H+ + 2-Oxo-5-methylthiopentanoic acid ⇌ Homomethionine + 2-Oxo acid  (cytoplasm)
   Genes: CNAG_05664 or CNAG_06370
   Note: homology;annotation

11. dihomomethionine:2-oxo-acid aminotransferase, EC 2.6.1.-
   L-Amino acid + H+ + 2-Oxo-6-methylthiohexanoic acid ⇌ Dihomomethionine + 2-Oxo acid  (cytoplasm)
   Genes: CNAG_05664 or CNAG_06370
   Note: homology;annotation

12. 3-(3'-methylthio)propylmalate:NAD+ oxidoreductase (decarboxylating), EC 1.1.1.-
   NAD+ + 3-(3'-Methylthio)propylmalic acid → NADH + CO2 + 2-Oxo-6-methylthiohexanoic acid  (cytoplasm)
   Genes: CNAG_00450

13. 3-(4'-methylthio)butylmalate:NAD+ oxidoreductase (decarboxylating), EC 1.1.1.-
   NAD+ + 3-(4'-Methylthio)butylmalic acid → NADH + CO2 + 2-Oxo-7-methylthioheptanoic acid  (cytoplasm)
   Genes: CNAG_00450

14. 3-(5'-methylthio)pentylmalate:NAD+ oxidoreductase (decarboxylating), EC 1.1.1.-
   NAD+ + 3-(5'-Methylthio)pentylmalic acid → NADH + CO2 + 2-Oxo-8-methylthiooctanoic acid  (cytoplasm)
   Genes: CNAG_00450

15. 3-(6'-methylthio)hexylmalate:NAD+ oxidoreductase (decarboxylating), EC 1.1.1.-
   NAD+ + 3-(6'-Methylthio)hexylmalic acid → NADH + CO2 + 2-Oxo-9-methylthiononanoic acid  (cytoplasm)
   Genes: CNAG_00450

16. 3-(7'-methylthio)heptylmalate:NAD+ oxidoreductase (decarboxylating), EC 1.1.1.-
   NAD+ + 3-(7'-Methylthio)heptylmalic acid → NADH + CO2 + 2-Oxo-10-methylthiodecanoic acid  (cytoplasm)
   Genes: CNAG_00450

Genes: CNAG_05664, CNAG_06370, CNAG_00450

Subsystem: Glucosinolate biosynthesis